Riox2
Organism: Mus musculus (translated from human by orthology)
Evidence: text mining, prediction, high-throughput screens or automatic expansion of pathway diagrams; not curated as such by hand
Identifier: Q8CD15
Protein name: Ribosomal oxygenase 2

Text-mined or predicted regulation:
- Transcription factors without a cited paper, each regulates transcription of Riox2: Cebpa, Ctcf, E2f4, Ets1, Foxa1, Mitf, Tal1, Tfap2c [PAZAR, DoRothEA confidence D]; Stat1 [ARACNe-GTEx, PAZAR, DoRothEA confidence D]